Pathway: Aminobenzoate degradation - Comamonas endophytica
KEGG pathway cenp00627
Organism: Comamonas endophytica (Prokaryotes > Bacteria > Betaproteobacteria > Comamonas)
Derived from the reference map by orthology, which does not show that the pathway is active here.
Class: Metabolism > Xenobiotics biodegradation and metabolism

Reactions
3,4-Dihydroxybenzoate => 4-Carboxy-2-hydroxymuconate semialdehyde. 3,4-Dihydroxybenzoate + Oxygen <=> 4-Carboxy-2-hydroxymuconate semialdehyde (R01632, EC 1.13.11.8). Catalysed by protocatechuate 4,5-dioxygenase, alpha chain: ligA (M9799_00855); protocatechuate 4,5-dioxygenase, beta chain: M9799_00850.
4-Hydroxybenzaldehyde => 4-Hydroxybenzoate. 4-Hydroxybenzaldehyde + NAD+ + H2O <=> 4-Hydroxybenzoate + NADH + H+ (R01293, EC 1.2.1.28). Catalysed by benzaldehyde dehydrogenase (NAD): M9799_03650.
4-Hydroxyphenylglyoxylate => 4-Hydroxybenzaldehyde. 4-Hydroxyphenylglyoxylate <=> 4-Hydroxybenzaldehyde + CO2 (R02672, EC 4.1.1.7). Catalysed by benzoylformate decarboxylase: mdlC (M9799_11140).
alpha-Oxo-benzeneacetic acid => Benzaldehyde. alpha-Oxo-benzeneacetic acid <=> Benzaldehyde + CO2 (R01764, EC 4.1.1.7). Catalysed by benzoylformate decarboxylase: mdlC.
Benzaldehyde => Benzoate. Benzaldehyde + NAD+ + H2O <=> Benzoate + NADH + H+ (R01419, EC 1.2.1.28). Catalysed by benzaldehyde dehydrogenase (NAD): M9799_03650.
Crotonoyl-CoA => (S)-3-Hydroxybutanoyl-CoA. (S)-3-Hydroxybutanoyl-CoA <=> Crotonoyl-CoA + H2O (R03026, EC 4.2.1.17). Catalysed by enoyl-CoA hydratase: M9799_11040.
3-O-Methylgallate => 2-Pyrone-4,6-dicarboxylate. 3-O-Methylgallate + Oxygen <=> 2-Pyrone-4,6-dicarboxylate + Methanol (R04280, EC 1.13.11.8). Catalysed by protocatechuate 4,5-dioxygenase, alpha chain: ligA; protocatechuate 4,5-dioxygenase, beta chain: M9799_00850.
2-Pyrone-4,6-dicarboxylate => (1E)-4-Oxobut-1-ene-1,2,4-tricarboxylate. 2-Pyrone-4,6-dicarboxylate + H2O <=> (1E)-4-Oxobut-1-ene-1,2,4-tricarboxylate (R04277, EC 3.1.1.57). Catalysed by 2-pyrone-4,6-dicarboxylate lactonase: M9799_00860, M9799_14165.
Gallate => (1E)-4-Oxobut-1-ene-1,2,4-tricarboxylate. Gallate + Oxygen <=> (1E)-4-Oxobut-1-ene-1,2,4-tricarboxylate (R09565, EC 1.13.11.8). Catalysed by protocatechuate 4,5-dioxygenase, alpha chain: ligA; protocatechuate 4,5-dioxygenase, beta chain: M9799_00850.
3-O-Methylgallate => 4-Carboxy-2-hydroxy-6-methoxy-6-oxohexa-2,4-dienoate. 3-O-Methylgallate + Oxygen <=> 4-Carboxy-2-hydroxy-6-methoxy-6-oxohexa-2,4-dienoate (R09272, EC 1.13.11.8). Catalysed by protocatechuate 4,5-dioxygenase, alpha chain: ligA; protocatechuate 4,5-dioxygenase, beta chain: M9799_00850.
2-Hydroxy-2-hydropyrone-4,6-dicarboxylate + NAD+ <=> 2-Pyrone-4,6-dicarboxylate + NADH + H+ (R04278, EC 1.1.1.312). Catalysed by 2-hydroxy-4-carboxymuconate semialdehyde hemiacetal dehydrogenase: M9799_00845.
2-Hydroxy-2-hydropyrone-4,6-dicarboxylate + NADP+ <=> 2-Pyrone-4,6-dicarboxylate + NADPH + H+ (R04279, EC 1.1.1.312). Catalysed by 2-hydroxy-4-carboxymuconate semialdehyde hemiacetal dehydrogenase: M9799_00845.
